CDP-diacylglycerol biosynthesis in Bacterioplanes sanyensis

Class: Phospholipid metabolism. Proteins placed by automatic annotation (unreviewed entries).

Sub-pathway: CDP-diacylglycerol from sn-glycerol 3-phosphate
Step 1 of 3: glycerol-3-phosphate 1-O-acyltransferase (EC 2.3.1.15). Genes: plsB (CHH28_11230, A0A222FL14)
  sn-glycerol 3-phosphate + an acyl-CoA = a 1-acyl-sn-glycero-3-phosphate + CoA [RHEA:15325]
Step 3 of 3: phosphatidate cytidylyltransferase (EC 2.7.7.41). Genes: CHH28_11475 (A0A222FJN0)
  a 1,2-diacyl-sn-glycero-3-phosphate + CTP + H(+) = a CDP-1,2-diacyl-sn-glycerol + diphosphate [RHEA:16229]
